MapMan bin: Amino acid metabolism > biosynthesis > aspartate family > aspartate-derived amino acids > isoleucine > methionine gamma-lyase
Species: Triticum aestivum
Database: MapMan bin assignment (PLAZA 5.0)
Identifier: 4.1.2.2.8.2
Parent bin: Amino acid metabolism > biosynthesis > aspartate family > aspartate-derived amino acids > isoleucine

Genes assigned to this bin (5):
- LOC123181337 (methionine gamma-lyase)
- LOC123048811 (methionine gamma-lyase)
- LOC123134874 (methionine gamma-lyase-like)
- LOC123124488 (methionine gamma-lyase)
- LOC123135275 (methionine gamma-lyase-like)
